# Neomycin, kanamycin and gentamicin biosynthesis - Micromys minutus (European harvest mouse)
KEGG pathway mmiu00524
Organism: Micromys minutus (European harvest mouse)
The steps and any description are KEGG's general ones. This genome's genes are matched to them by orthology.
Only part of this genome's gene assignments is listed here.
Class: Metabolism > Biosynthesis of other secondary metabolites

[Reactions]
D-Glucose => D-Glucose 6-phosphate. ATP + D-Glucose <=> ADP + D-Glucose 6-phosphate (R00299, EC 2.7.1.1). Catalysed by hexokinase: HK3 (308423952), HK2 (308432477), HK1 (308436997), HKDC1 (308437122).
